Organism: Oryza officinalis

Inferred computationally, by protein orthology, from the curated rice pathway; names of forms and residue numbers follow that pathway's proteins.

Steps (the source gives no order; links and order are inferred where one step's product is used by another):

(1) 9-cis-beta-carotene [plastid stroma]->9-cis-10'-apo-beta-carotenal [plastid stroma]
Equation: 9-cis-beta-carotene + O2 → 9-cis-10'-apo-beta-carotenal + beta-ionone
Takes place in: plastid stroma
Catalyst: Homologues of CCD7 (D17/HDT1), oxidoreductase activity, acting on single donors with incorporation of molecular oxygen, incorporation of two atoms of oxygen (EC 1.13.11)
Where:
  Homologues of CCD7 (D17/HDT1) = any of OfLcomp650_c0_seq1, OfLcomp650_c0_seq3, OfLcomp95702_c0_seq1, OfLcomp22664_c0_seq1, OfLcomp37065_c0_seq3, OfLcomp37065_c0_seq4, OfLcomp200790_c0_seq1, OfLcomp37065_c0_seq11, OfLcomp37065_c0_seq6
Followed by: step 2

(2) 9-cis-10'-apo-beta-carotenal [plastid stroma]->(2E,4E,6E)-7-hydroxy-4-methylhepta-2,4,6-trienal [plastid stroma]
Equation: 9-cis-10'-apo-beta-carotenal + 2 O2 → (2E,4E,6E)-7-hydroxy-4-methylhepta-2,4,6-trienal + carlactone
Takes place in: plastid stroma
Catalyst: OfLcomp328608_c0_seq1, oxidoreductase activity, acting on single donors with incorporation of molecular oxygen, incorporation of two atoms of oxygen (EC 1.13.11)

(3) carlactone [cytosol]->strigolactone [cytosol]
Equation: carlactone → strigolactone
Takes place in: cytosol
Catalyst: Homologues of MAX1-like (LOC_Os01g50580), oxidoreductase activity, acting on paired donors, with incorporation or reduction of molecular oxygen, NAD(P)H as one donor, and incorporation of one atom of oxygen (EC 1.14.13)
Where:
  Homologues of MAX1-like (LOC_Os01g50580) = any of OfLcomp27537_c0_seq1, OfLcomp54587_c0_seq1, OfLcomp52635_c0_seq1

Participating genes (13): OfLcomp200790_c0_seq1, OfLcomp22664_c0_seq1, OfLcomp27537_c0_seq1, OfLcomp328608_c0_seq1, OfLcomp37065_c0_seq11, OfLcomp37065_c0_seq3, OfLcomp37065_c0_seq4, OfLcomp37065_c0_seq6, OfLcomp52635_c0_seq1, OfLcomp54587_c0_seq1, OfLcomp650_c0_seq1, OfLcomp650_c0_seq3, OfLcomp95702_c0_seq1

Name of the pathway: Strigolactone biosynthesis
Plant Reactome R-OOF-5367729; GO: strigolactone biosynthetic process (GO:1901601)

Parent pathway: Hormone signaling, transport, and metabolism; Strigolactone signaling